superpathway of C28 brassinosteroid biosynthesis

Organism: Capsicum annuum
Source: CannuumCyc enzyme list, placed on PMN pathways by enzyme name (computationally predicted pathway/genome database)

Identifier: PWY-6544
Sub-pathways: brassinosteroid biosynthesis II
Evidence in the reference record: experimental
References: PMID 17138693, 12529536

Summary (from the reference record of this pathway):
Brassinosteroids (BRs) are steroidal hormones that regulate the growth and development of plants. The most abundant and widely occurring BRs are C28 steroids, and among them, brassinolide (BL) is the most biologically active one. The biosynthesis pathway of BL was initially elucidated by extensive metabolic studies which suggested parallel-branched pathways, namely the early and late C-6 oxidation pathways (brassinosteroid biosynthesis I). In all plant species examined to date, the 6-deoxo intermediates are predominant indicating that the late C-6 oxidation branch is the main route. Following the identification and biochemical characterization of CYP P450s involved in BR biosynthesis, an early C-22 oxidation branch (brassinosteroid biosynthesis II) was proposed which was indicated to be the dominant route leading to BL biosynthesis. More recently, a new shortcut via C-23 hydroxylation following C-22 oxidation was demonstrated (brassinosteroid biosynthesis II). Additional modifications (for example, lactonization) of the intermediates have also been reported [PMID 18685225]. The BL biosynthesis pathway may be best represented as a grid where substantial interconnections between the different proposed routes exist [PMID 17138693, 12529536].

Steps:
1. H+ + teasterone + NADPH + dioxygen => 7-oxateasterone + NADP+ + H2O (EC 1.14.13; RXN-11537)
   no enzyme is linked to this step in the database
2. 7-oxateasterone => 7-oxatyphasterol (RXN-11539)
   no enzyme is linked to this step in the database
3. H+ + typhasterol + NADPH + dioxygen => 7-oxatyphasterol + NADP+ + H2O (EC 1.14.13; RXN-11538)
   no enzyme is linked to this step in the database
[brassinosteroid biosynthesis II]
4. campesterol => campest-4-en-3β-ol (EC 5.3.3.1; RXN-709)
   no enzyme is linked to this step in the database
5. campest-4-en-3β-ol + NAD+ => campest-4-en-3-one + NADH + H+ (EC 1.1.1.357; RXN-710)
   no enzyme is linked to this step in the database
6. H+ + campest-4-en-3-one + dioxygen + NADPH => (22α)-hydroxy-campest-4-en-3-one + H2O + NADP+ (EC 1.14.13; RXN-4231)
   enzyme: campest-4-en-3-one hydroxylase, encoded by CA07g15600, CA01g32320, CA02g20400, CA02g22710, CA02g30280
7. H+ + campesterol + dioxygen + NADPH => (22α)-hydroxy-campesterol + H2O + NADP+ (EC 1.14.13; RXN-4225)
   enzyme: campesterol,NADPH:oxygen oxidoreductase, encoded by CA07g15600, CA01g32320, CA02g20400, CA02g22710, CA02g30280
8. (22α)-hydroxy-campesterol + an oxidized electron carrier => (22α)-hydroxy-campest-4-en-3-one + a reduced two electron carrier (EC 1.1.99; RXN-4226)
   no enzyme is linked to this step in the database
9. H+ + (22α)-hydroxy-campest-4-en-3-one + NADPH => (22S,24R)-22-hydroxy-5α-ergostan-3-one + NADP+ (EC 1.3.1; RXN-4229)
   no enzyme is linked to this step in the database
   follows step 6
10. H+ + campest-4-en-3-one + NADPH => (5α)-campestan-3-one + NADP+ (EC 1.3.1; RXN-711)
   no enzyme is linked to this step in the database
   follows step 5
11. H+ + (5α)-campestan-3-one + dioxygen + NADPH => (22S,24R)-22-hydroxy-5α-ergostan-3-one + H2O + NADP+ (EC 1.14.13; RXN-4230)
   no enzyme is linked to this step in the database
12. (22S,24R)-22-hydroxy-5α-ergostan-3-one + a reduced two electron carrier => 6-deoxocathasterone + an oxidized electron carrier (EC 1.1; RXN-4228)
   no enzyme is linked to this step in the database
   follows step 9
13. (5α)-campestan-3-one + a reduced two electron carrier => campestanol + an oxidized electron carrier (EC 1.1; RXN-712)
   no enzyme is linked to this step in the database
   follows step 10
14. H+ + campestanol + dioxygen + NADPH => 6-deoxocathasterone + H2O + NADP+ (EC 1.14.13; RXN-773)
   enzyme: campestanol hydroxylase, encoded by CA07g15600, CA01g32320, CA02g20400, CA02g22710, CA02g30280
15. 6-deoxocathasterone + dioxygen + a reduced two electron carrier => 6-deoxoteasterone + H2O + an oxidized electron carrier (EC 1.14.99; RXN-774)
   enzyme: 6-deoxocathasterone hydroxylase, encoded by CA06g07070
   follows step 12
16. 6-deoxoteasterone + an oxidized electron carrier => 3-dehydro-6-deoxoteasterone + a reduced two electron carrier (EC 1.1; RXN-775)
   no enzyme is linked to this step in the database
17. (22S,24R)-22-hydroxy-5α-ergostan-3-one + dioxygen + NADPH + H+ => 3-dehydro-6-deoxoteasterone + NADP+ + H2O (EC 1.14.13.112; RXN-11101)
   enzyme: (22S)-22-hydroxy-5alpha-campestan-3-one C-23 hydroxylase, encoded by CA03g36230, CA02g22000
   follows step 9
18. H+ + (22α)-hydroxy-campest-4-en-3-one + NADPH + dioxygen => (22R,23R)-22,23-dihydroxy-campest-4-en-3-one + NADP+ + H2O (EC 1.14.13; RXN-11530)
   enzyme: (22S)-22-hydroxy-campest-4-en-3-one C-23 hydroxylase, encoded by CA03g36230, CA02g22000
   follows step 8
19. H+ + (22α)-hydroxy-campesterol + NADPH + dioxygen => (22R,23R)-22,23-dihydroxycampesterol + NADP+ + H2O (EC 1.14.13; RXN-11529)
   enzyme: (22S)-22-hydroxy-campesterol C-23 hydroxylase, encoded by CA03g36230, CA02g22000
   follows step 7
20. (22R,23R)-22,23-dihydroxycampesterol + an oxidized electron carrier => (22R,23R)-22,23-dihydroxy-campest-4-en-3-one + a reduced two electron carrier (EC 1.1.99; RXN-11533)
   no enzyme is linked to this step in the database
21. (22R,23R)-22,23-dihydroxy-campest-4-en-3-one + a reduced two electron carrier => 3-dehydro-6-deoxoteasterone + an oxidized electron carrier (EC 1.1; RXN-11534)
   no enzyme is linked to this step in the database
   follows step 18
22. 3-dehydro-6-deoxoteasterone + a reduced two electron carrier => 6-deoxotyphasterol + an oxidized electron carrier (EC 1.1; RXN-776)
   no enzyme is linked to this step in the database
   follows step 17, 16
23. a reduced two electron carrier + (22S,24R)-22-hydroxy-5α-ergostan-3-one => 3-epi-6-deoxocathasterone + an oxidized electron carrier (EC 1.1.99; RXN-11532)
   no enzyme is linked to this step in the database
   follows step 9
24. H+ + 3-epi-6-deoxocathasterone + NADPH + dioxygen => 6-deoxotyphasterol + NADP+ + H2O (EC 1.14.13; RXN-11531)
   enzyme: 3-epi-6-deoxocathasterone C-23 hydroxylase, encoded by CA03g36230, CA02g22000

Genes (8): CA07g15600, CA01g32320, CA02g20400, CA02g22710, CA02g30280, CA06g07070, CA03g36230, CA02g22000
